menaquinol-9 biosynthesis in Roseitalea porphyridii
Subsystem of Roseitalea-porphyridii (paromita98/RECONSTRUCTION-OF-GENOME-SCALE-METABOLIC-MODEL), a genome-scale metabolic model of Roseitalea porphyridii. It holds 3 reactions and 1 gene.

1. rxn04674 (rxn04674_c0), EC 2.1.1.163
   S-Adenosyl-L-methionine + Demethylphylloquinone => H+ + S-Adenosyl-homocysteine + Vitamin K1  (cytosol)
   Genes: NZ_CP036532_1_336396_335626

2. S-adenosylmethione:2-demthylmenaquinole methyltransferase (menaquinone 8) (rxn08130_c0), EC 2.1.1.163
   S-Adenosyl-L-methionine + 2-Demethylmenaquinol 8 => H+ + S-Adenosyl-homocysteine + Menaquinol 8  (cytosol)
   Genes: NZ_CP036532_1_336396_335626

3. RXN-9220 (rxn25456_c0), EC 2.1.1.163
   S-Adenosyl-L-methionine + 2-[(2E,6E,10E,14E,18E)-3,7,11,15,19,23-hexamethyltetracosa-2,6,10,14,18,22-hexaen-1-yl]naphthalene-1,4-diol => H+ + S-Adenosyl-homocysteine + Menaquinol6  (cytosol)
   Genes: NZ_CP036532_1_336396_335626